Organism: Vibrio mytili. Proteins placed by automatic annotation (unreviewed entries).

Sub-pathway: 7,8-dihydroneopterin triphosphate from GTP
Step 1 of 1: GTP cyclohydrolase I (EC 3.5.4.16). Genes: folE (SU60_00355, A0A0C3DMA1)
  GTP + H2O = 7,8-dihydroneopterin 3'-triphosphate + formate + H(+) [RHEA:17473]

Pathway: 7,8-dihydroneopterin triphosphate biosynthesis (cofactor biosynthesis) in Vibrio mytili.
